Organism: Saccharomonospora amisosensis. Proteins placed by automatic annotation (unreviewed entries).

Member: trehalose-phosphatase (EC 3.1.3.12). Genes: FHU38_002121 (A0A7X5UPF7)
  alpha,alpha-trehalose 6-phosphate + H2O = alpha,alpha-trehalose + phosphate [RHEA:23420]

Pathway: trehalose biosynthesis (glycan biosynthesis) in Saccharomonospora amisosensis.
